daphnetin modification

Organism: Lactuca sativa
Source: LettuceCyc enzyme list, placed on PMN pathways by enzyme name (computationally predicted pathway/genome database)

Identifier: PWY-7055
Pathway class: Coumarins Biosynthesis
Linked pathways: daphnetin -> daphnin interconversion
Expected taxonomic range: Spermatophyta
Expected taxonomic range: Spermatophyta
References: PMID 18487633, 12480941, 10403826

Summary (from the reference record of this pathway):
Simple hydroxylated and methoxylated coumarins are widely distributed in plants as well as in microorganisms and animals. Contrary to that the more complex coumarins (e.g. bicoumarins) are often highly specific for certain plant families with only limited knowledge about their metabolic scope or physiological functions. Among the estimated 1000 natural occurring coumarins so far only a minority could be linked to metabolic activities in plants such as growth and development processes, or acting as peroxyl radical scavengers [PMID 12480941] and defense agents. Daphnetin (7,8-dihydroxycoumarin), the aglycone of daphnin, has been first isolated and characterized in Hydrangea macrophylla and later on shown to be present in other plant families as well (e.g. ). Daphnetin has been reported to undergo a variety of metabolic modifications. Besides position specific glycosylation in ring position 3 ([PMID 18487633]), 4 (), 7 () and 8 ( () daphnetin was also the exclusive substrate for a O-methyltransferase forming 7-hydroxy-8-methoxycoumarin (hydrangetin) ([PMID 12480941]). Interestingly, daphnetin had also been reported as a protein kinase inhibitor ([PMID 10403826]). The fact that its methoxylation modulated the kinase inhibition and as a result influenced cold acclimation and photosystem II excitation pressure in rye ([PMID 12480941]) has been discussed as a hormone-like signaling event () which has not been reported for coumarins before.

Reactions in order:
1. daphnetin + D-glucopyranose => daphnetin-8-glucoside + H2O (EC 2.4.1.-; RXN-13454)
   no enzyme is linked to this step in the database
2. UDP-α-D-glucose + daphnetin => UDP + 4-O- β -D-glucosyl-daphnetin + H+ (EC 2.4.1.126; RXN-13450)
   no enzyme is linked to this step in the database
3. S-adenosyl-L-methionine + daphnetin => S-adenosyl-L-homocysteine + 7-hydroxy-8-methoxycoumarin + H+ (EC 2.1.1.-; RXN-13448)
   no enzyme is linked to this step in the database
4. UDP-α-D-glucose + daphnetin => UDP + 3-O-β-D-glucosyl-daphnetin + H+ (EC 2.4.1.91; RXN-13452)
   enzyme: daphnetin 3-O-glucosyltransferase, encoded by LSAT_1_V5_GN_2_83360, LSAT_1_V5_GN_2_60281, LSAT_1_V5_GN_5_65600, LSAT_1_V5_GN_9_116901, LSAT_1_V5_GN_2_60220

Genes (5): LSAT_1_V5_GN_2_83360, LSAT_1_V5_GN_2_60281, LSAT_1_V5_GN_5_65600, LSAT_1_V5_GN_9_116901, LSAT_1_V5_GN_2_60220
